DNA damage response > nucleotide excision repair (NER) > transcription-coupled nucleotide excision repair (TC-NER)
Brassica oleracea, MapMan bin assignment (PLAZA 5.0)

Identifier: 14.6.2
Parent bin: DNA damage response > nucleotide excision repair (NER)
Child terms with annotated genes: DNA damage response > nucleotide excision repair (NER) > transcription-coupled nucleotide excision repair (TC-NER) > DNA repair protein (CSA) (1); DNA damage response > nucleotide excision repair (NER) > transcription-coupled nucleotide excision repair (TC-NER) > DNA repair protein (CSB/ERCC6) (1); DNA damage response > nucleotide excision repair (NER) > transcription-coupled nucleotide excision repair (TC-NER) > deubiquitinase (UBP12-13) (5); DNA damage response > nucleotide excision repair (NER) > transcription-coupled nucleotide excision repair (TC-NER) > DNA repair factor (UVSSA) (1)

DNA damage response > nucleotide excision repair (NER) > transcription-coupled nucleotide excision repair (TC-NER) > DNA repair protein (CSA) (1):
- BolC5t31368H

DNA damage response > nucleotide excision repair (NER) > transcription-coupled nucleotide excision repair (TC-NER) > DNA repair protein (CSB/ERCC6) (1):
BolC7t46109H

DNA damage response > nucleotide excision repair (NER) > transcription-coupled nucleotide excision repair (TC-NER) > deubiquitinase (UBP12-13) (5):
- BolC1t05283H
- BolC2t06241H
- BolC3t12864H
- BolC3t16800H
- BolC5t34270H

DNA damage response > nucleotide excision repair (NER) > transcription-coupled nucleotide excision repair (TC-NER) > DNA repair factor (UVSSA) (1):
- BolC6t37959H
